CRISPR-Cas system in Ponticoccus alexandrii C31

Genome GCF_016806125.1 (Alphaproteobacteria); 1 of 46 orthologous groups present.

- Csa3, CRISPR-associated protein Csa3, CARF domain (COG3415): GQA70_RS20390 (WP_023849094.1, 453 aa)
Not found in this genome: Cas3 (COG1203), Csm5 (COG1332), Cmr4 (COG1336), Csm3 (COG1337), Cas2 (COG1343), Cas10 (COG1353), Cmr1 (COG1367), Csm2 (COG1421), Cas4 (COG1468), Csx1 (COG1517), Cas1 (COG1518), Csm4 (COG1567), Cas6 (COG1583), Cmr6 (COG1604), Cas5 (COG1688), Cmr3 (COG1769), Cas7 (COG1857), Cas3 (COG2254), Cmr5 (COG3337), Cas9 (COG3513), Cas7 (COG3649), Csm6 (COG4006), Cas4 (COG4343), Cas6a (COG5551), Cas10d (COG5930), Cas12a (COG5931), Cas3f (COG5932), Cas5f (COG5933), Cas6e (COG5934), Cas6f (COG5935), Cas7f (COG5936), Cas8a4 (COG5937), Cas8b1 (COG5938), Cas8b2 (COG5939), Cas8b3 (COG5940), Cas8c (COG5941), Cas8e (COG5942), Cas8f (COG5943), Cas8g1 (COG5944), Csb1gr7 (COG5945), Csb5gr5 (COG5946), Csc1gr5 (COG5947), Csc2gr7 (COG5948), Cse2gr11 (COG5949), Csx10gr5 (COG5950)
